AGORA2 Senegalimassilia anaerobia JC110: Phenylalanine metabolism
Organism: Senegalimassilia anaerobia JC110
10 reactions and 12 genes.

1. 3-deoxy-D-arabino-heptulosonate 7-phosphate synthetase (DDPA), EC 4.1.2.15
   D-Erythrose 4-phosphate + H2O + Phosphoenolpyruvate => 2-Dehydro-3-deoxy-D-arabino-heptonate 7-phosphate + phosphate  (cytosol)
   Genes: unknown gene and aroF [SFHG_RS03045] and unknown gene
   MetaNetX MNXR1486

2. 3-dehydroquinate synthase (DHQS), EC 4.2.3.4
   2-Dehydro-3-deoxy-D-arabino-heptonate 7-phosphate => 3-Dehydroquinate + phosphate  (cytosol)
   Genes: aroB [SFHG_RS06035]
   MetaNetX MNXR1594

3. 3-dehydroquinate dehydratase, irreversible (DHQTi), EC 4.2.1.10
   3-Dehydroquinate => 3-Dehydroshikimate + H2O  (cytosol)
   Genes: aroQ [SFHG_RS06030]
   MetaNetX MNXR55233

4. shikimate dehydrogenase (SHK3Dr), EC 1.1.1.25
   3-Dehydroshikimate + H+ + NADPH <=> NADP+ + Shikimate  (cytosol)
   Genes: SFHG_RS06050
   MetaNetX MNXR55917

5. shikimate kinase (SHKK), EC 2.7.1.71
   ATP + Shikimate => ADP + H+ + Shikimate 5-phosphate  (cytosol)
   Genes: SFHG_RS00915 or SFHG_RS06040
   MetaNetX MNXR4842

6. 3-phosphoshikimate 1-carboxyvinyltransferase (PSCVT), EC 2.5.1.19
   Phosphoenolpyruvate + Shikimate 5-phosphate <=> 5-O-(1-Carboxyvinyl)-3-phosphoshikimate + phosphate  (cytosol)
   Genes: aroA [SFHG_RS07955]
   MetaNetX MNXR4464

7. chorismate synthase (CHORS), EC 4.2.3.5
   5-O-(1-Carboxyvinyl)-3-phosphoshikimate => chorismate + phosphate  (cytosol)
   Genes: aroC [SFHG_RS06045]
   MetaNetX MNXR1160

8. L-arogenate:2-oxoglutarate aminotransferase (LARGNAT), EC 2.6.1.57
   L-Arogenate + Oxaloacetate <=> L-aspartate + Prephenate  (cytosol)
   Genes: SFHG_RS00390 or SFHG_RS10145
   MetaNetX MNXR8691

9. prephenate dehydratase (PPNDH), EC 4.2.1.51
   H+ + Prephenate => CO2 + H2O + keto-phenylpyruvate  (cytosol)
   Genes: pheA [SFHG_RS05160]
   MetaNetX MNXR4404

10. Phenylalanine Transaminase (PHETA1), EC 2.6.1.1, 2.6.1.42, 2.6.1.5, 2.6.1.57, 2.6.1.58, 2.6.1.9
   2-Oxoglutarate + L-phenylalanine <=> L-glutamate + keto-phenylpyruvate  (cytosol)
   Genes: (SFHG_RS10145 or SFHG_RS00390) or (hisC [SFHG_RS02120] and unknown gene)
   Rhea 25155; KEGG R00694; MetaNetX MNXR102631

Genes: aroC, aroF, aroB, aroQ, SFHG_RS00390, SFHG_RS10145, hisC, pheA, aroA, SFHG_RS06050, SFHG_RS00915, SFHG_RS06040